Dsg2
Organism: Rattus norvegicus

Receptors in cell-cell communication lists:
- Dsc1: listed by ConnectomeDB2025; inferred from the human pair; PMID 27298358
- Dsc2: listed by ConnectomeDB2025; inferred from the human pair; PMID 27298358
- Dsc3: listed by ConnectomeDB2025; inferred from the human pair; PMID 27298358
- Dsg2: listed by ConnectomeDB2025; inferred from the human pair; PMID 21098030